A KEGG organism pathway
Organism: Acetobacter ghanensis (Prokaryotes > Bacteria > Alphaproteobacteria > Acetobacter)
Genes are placed on KEGG's reference pathway by orthology. The organism may not use every step.
Only part of this genome's gene assignments is listed here.

Reactions:
- L-Methionine => S-Adenosyl-L-methionine. Orthophosphate + Diphosphate + S-Adenosyl-L-methionine <=> ATP + L-Methionine + H2O (R00177, EC 2.5.1.6). Catalysed by S-adenosylmethionine synthetase: metK (AGA_808).

The pathway described above: Biosynthesis of various plant secondary metabolites - Acetobacter ghanensis
KEGG pathway aghn00999
Class: Metabolism > Biosynthesis of other secondary metabolites
